# Glycine, serine and threonine metabolism - Methanococcoides burtonii
KEGG pathway mbu00260
Organism: Methanococcoides burtonii (Prokaryotes > Archaea > Methanobacteriota > Methanococcoides)
Derived from the reference map by orthology, which does not show that the pathway is active here.
Class: Metabolism > Amino acid metabolism

Threonine biosynthesis, aspartate => homoserine => threonine (module M00018, partly present):
1) L-Aspartate => 4-Phospho-L-aspartate. ATP + L-Aspartate <=> ADP + 4-Phospho-L-aspartate (R00480, EC 2.7.2.4). Catalysed by aspartate kinase: Mbur_1980.
2) 4-Phospho-L-aspartate => L-Aspartate 4-semialdehyde. L-Aspartate 4-semialdehyde + Orthophosphate + NADP+ <=> 4-Phospho-L-aspartate + NADPH + H+ (R02291, EC 1.2.1.11). Catalysed by aspartate-semialdehyde dehydrogenase: Mbur_0379.
3) L-Aspartate 4-semialdehyde <=> L-Homoserine. L-Homoserine + NAD+ <=> L-Aspartate 4-semialdehyde + NADH + H+ (R01773, EC 1.1.1.3). Catalysed by homoserine dehydrogenase: Mbur_1087. Alternatively: L-Homoserine + NADP+ <=> L-Aspartate 4-semialdehyde + NADPH + H+ (R01775, EC 1.1.1.3). Catalysed by homoserine dehydrogenase: Mbur_1087.
4) L-Homoserine => O-Phospho-L-homoserine. Reaction R01771. No gene is listed for this step.
5) O-Phospho-L-homoserine => L-Threonine. O-Phospho-L-homoserine + H2O <=> L-Threonine + Orthophosphate (R01466, EC 4.2.3.1). Catalysed by threonine synthase: Mbur_0457.

Serine biosynthesis, glycerate-3P => serine (module M00020, partly present):
1) 3-Phospho-D-glycerate <=> 3-Phosphonooxypyruvate. 3-Phospho-D-glycerate + NAD+ <=> 3-Phosphonooxypyruvate + NADH + H+ (R01513, EC 1.1.1.95). Catalysed by D-3-phosphoglycerate dehydrogenase / 2-oxoglutarate reductase: serA (Mbur_2385).
2) 3-Phosphonooxypyruvate <=> O-Phospho-L-serine. Reaction R04173. No gene is listed for this step.
3) O-Phospho-L-serine => L-Serine. O-Phospho-L-serine + H2O <=> L-Serine + Orthophosphate (R00582, EC 3.1.3.3). Catalysed by phosphoserine phosphatase: Mbur_0935.

Further reactions:
* Glycine <=> L-Serine. 5,10-Methylenetetrahydrofolate + Glycine + H2O <=> Tetrahydrofolate + L-Serine (R00945, EC 2.1.2.1). Catalysed by glycine hydroxymethyltransferase: Mbur_1813.
* L-Serine => L-Tryptophan. L-Serine + Indoleglycerol phosphate <=> L-Tryptophan + D-Glyceraldehyde 3-phosphate + H2O (R02722, EC 4.2.1.20). Catalysed by tryptophan synthase alpha chain: trpA (Mbur_0109); tryptophan synthase beta chain: trpB1 (Mbur_0108); tryptophan synthase beta chain: trpB2 (Mbur_1100).
* 2-Phospho-D-glycerate <=> 3-Phospho-D-glycerate (R01518, EC 5.4.2.12). Catalysed by 2,3-bisphosphoglycerate-independent phosphoglycerate mutase: Mbur_1914; 2,3-bisphosphoglycerate-independent phosphoglycerate mutase: Mbur_1982.
